Organism: Manihot esculenta
Source: MapMan bin assignment (MapMan store resource 540)

Genes assigned to this bin (4):
- LOC110614767 (serine/arginine-rich-splicing factor SR34)
- LOC110622239 (serine/arginine-rich splicing factor SR30-like)
- LOC110612563 (serine/arginine-rich-splicing factor SR34)
- LOC110625847 (serine/arginine-rich splicing factor SR34A)

MapMan bin: RNA processing > pre-RNA splicing > spliceosome-associated non-snRNP factor activities > splicing factor (SR30/34)
Identifier: 16.1.4.1
Parent bin: RNA processing > pre-RNA splicing > spliceosome-associated non-snRNP factor activities
